spondylometaphyseal dysplasia Megarbane-Dagher-Melike type
Mus musculus, Rat Genome Database disease ontology annotations

A spondylometaphyseal dysplasia that has material basis in homozygous or compound heterozygous mutation in the PAM16 gene on chromosome 16p13.3.

Identifier: DOID:0112304
Synonyms: Chondrodysplasia, Megarbane-Dagher-Melki Type; Megarbane-Dagher-Melike type chondrodysplasia; Megarbane-Dagher-Melki type of spondylometaphyseal dysplasia; PAM16-RELATED CONDITION; SMDMDM; spondylometaphyseal dysplasia, Megarbane-Dagher-Melki type
Parent terms: is a autosomal recessive disease; is a spondylometaphyseal dysplasia; is a Facies; is a Multiple Abnormalities; is a Dwarfism; is a Developmental Disabilities
Evidence codes: ISO sequence orthology

Genes annotated directly (1):
- Pam16 (presequence translocase-asssociated motor 16): ISO from OMIM
